A KEGG organism pathway
Organism: Marinivivus vitaminiproducens (Prokaryotes > Bacteria > Alphaproteobacteria > Marinivivus)
Genes are placed on KEGG's reference pathway by orthology. The organism may not use every step.
Only part of this genome's gene assignments is listed here.

Reactions:
  O-Acetyl-L-serine + Hydrogen sulfide => L-Cysteine. O-Acetyl-L-serine + Hydrogen sulfide <=> L-Cysteine + Acetate (R00897, EC 2.5.1.47). Catalysed by cysteine synthase: cysK (P4R82_12580).

The pathway described above: Sulfur metabolism - Marinivivus vitaminiproducens
KEGG pathway mvp00920
Class: Metabolism > Energy metabolism
